Organism: Brassica napus
Source: MapMan bin assignment (PLAZA 5.0)

V-type ATPase complex (135):
A01p00200, A01p03780, A01p04260, A01p05870, A01p15040, A01p17210, A01p17980, A02p09760, A02p22410, A02p26360, A02p36010, A03p14150, A03p17850, A03p26340, A03p29120, A03p30970, A03p32570, A03p45870, A03p54680, A03p56330, A03p56890, A03p61380, A03p61470, A03p62660, A03p63110,
A04p02390, A04p16130, A04p21630, A04p24140, A05p13810, A05p44590, A06p08830, A06p16120, A06p16360, A06p40400, A06p48830, A07p09800, A07p15860, A07p16140, A07p19080, A07p24300, A07p27430, A07p41520, A07p44070, A08p16610, A08p17030, A08p18150, A08p20740, A08p22000, A08p23620,
A08p23860, A08p23930, A08p29610, A08p32590, A09p02050, A09p03760, A09p14910, A09p28060, A09p35860, A09p51280, A09p58270, A09p63580, BNapus_Darmor_BZH_scaffold_133p00080, C01p00190, C01p00300, C01p04060, C01p04650, C01p06490, C01p12610, C01p18910, C01p21540, C01p22800, C02p16290, C02p19180, C02p36070,
C02p39240, C02p41890, C02p54850, C02p56920, C03p20920, C03p31570, C03p35370, C03p37740, C03p39650, C03p52600, C03p57240, C03p77420, C03p77570, C03p85500, C03p85940, C03p87310, C04p18180, C04p22780, C04p29520, C04p33790, C04p50610, C04p57740, C04p60870, C05p10440, C05p18460,
C05p18790, C05p29610, C05p50880, C06p07650, C06p11040, C06p25680, C06p30350, C06p49940, C06p52800, C07p01320, C07p15060, C07p23150, C07p23490, C07p37650, C07p47220, C07p53020, C07p54570, C07p55180, C07p59250, C07p60210, C07p60740, C07p63490, C08p09920, C08p15700, C08p19800,
C08p20050, C08p33730, C08p34060, C08p41560, C08p47080, C09p02140, C09p03950, C09p18030, C09p35560, C09p75180

P-type ATPase superfamily (178):
A01p01700, A01p04740, A01p07510, A01p07940, A01p08020, A01p08030, A01p08280, A01p17270, A01p17290, A01p28860, A01p32250, A01p33710, A02p08560, A02p08720, A02p18150, A02p28740, A02p33930, A02p40880, A02p42450, A03p01970, A03p37780, A03p42080, A03p44720, A03p59320, A03p59460,
A03p59530, A03p59550, A03p59570, A03p65420, A03p66120, A04p01680, A04p31700, A05p17690, A05p25810, A05p27510, A05p36720, A05p40810, A06p06780, A06p08540, A06p22850, A06p32960, A06p33050, A06p40840, A06p42680, A06p46880, A06p47370, A07p01610, A07p01680, A07p12700, A07p23350,
A07p24060, A07p26770, A07p27130, A07p31840, A07p35110, A07p38860, A07p45050, A08p00010, A08p01040, A08p19370, A08p22700, A08p26050, A08p31010, A09p00930, A09p06850, A09p12140, A09p13650, A09p21340, A09p22110, A09p50230, A09p52580, A09p56250, A09p56970, A09p57140, A09p60350,
A09p60910, A09p63220, A09p65080, A09p65190, A09p66180, A09p66320, A10p10280, A10p14430, A10p14840, A10p18790, A10p31200, C01p01870, C01p05150, C01p08870, C01p08980, C01p08990, C01p09010, C01p09320, C01p21710, C01p21770, C01p36520, C01p41260, C01p43080, C02p14310, C02p14610,
C02p30180, C02p44780, C02p52190, C02p60780, C02p62370, C03p02330, C03p18030, C03p18050, C03p38340, C03p45850, C03p51530, C03p55570, C03p59430, C03p59470, C03p68380, C03p74610, C03p79250, C03p88830, C03p92200, C04p26310, C04p29460, C04p29890, C04p32300, C04p69120, C05p08260,
C05p10140, C05p40200, C05p42650, C05p53820, C05p55170, C05p59900, C06p15770, C06p24400, C06p29400, C06p29870, C06p37410, C06p41160, C06p47010, C06p53870, C07p03330, C07p03530, C07p18890, C07p26900, C07p27770, C07p29310, C07p34440, C07p37040, C07p57340, C07p57510, C07p57560,
C07p57590, C07p57600, C07p62520, C08p03270, C08p17790, C08p32720, C08p35330, C08p39200, C08p39930, C08p40160, C08p43840, C08p44510, C08p46710, C08p48920, C08p49110, C08p50340, C08p50490, C09p01020, C09p07570, C09p14360, C09p16320, C09p27180, C09p28240, C09p42420, C09p48800,
C09p49250, C09p54810, C09p71820

ABC superfamily (271):
A01p09310 A01p16990 A01p17220 A01p18580 A01p21320 A01p25770 A01p27720 A01p27790 A01p27820 A01p27930 A01p33650 A01p37850 A01p40340 A01p40430 A01p40670 A02p11570 A02p17600 A02p31890 A02p33950 A02p35890 A03p12330 A03p13680 A03p20100 A03p20320 A03p22160
A03p23380 A03p26130 A03p38030 A03p38050 A03p45000 A03p47290 A03p47300 A03p47320 A03p47340 A03p47360 A03p47380 A03p47410 A03p47430 A03p47440 A03p48930 A03p48950 A03p51010 A03p51040 A03p56340 A03p57260 A04p04620 A04p04760 A04p04830 A04p04840 A04p07090
A04p10200 A04p20490 A04p21290 A04p22660 A04p27900 A04p28230 A04p28470 A04p28520 A04p34770 A05p00800 A05p06900 A05p07050 A05p08630 A05p08820 A05p10980 A05p17110 A05p18290 A05p19530 A05p21120 A05p25570 A05p27400 A05p27630 A05p33170 A05p36430 A06p01040
A06p01050 A06p02470 A06p04540 A06p07490 A06p11190 A06p11200 A06p11580 A06p13900 A06p19860 A06p19870 A06p19880 A06p27280 A06p39600 A06p39610 A06p40290 A06p40560 A06p40590 A06p40610 A06p42660 A07p03140 A07p07820 A07p09950 A07p18600 A07p21660 A07p22440
A07p24980 A07p25420 A07p25880 A07p26280 A07p30480 A07p31030 A07p38130 A08p01700 A08p21170 A08p23300 A08p24480 A08p30710 A08p31690 A08p37660 A09p03650 A09p03670 A09p03820 A09p12850 A09p20950 A09p22390 A09p34600 A09p36040 A09p36070 A09p38130 A09p38270
A09p46520 A09p48120 A09p51520 A09p54570 A10p01280 A10p02580 A10p15950 A10p20290 A10p24690 A10p29870 A10p32200 C01p10890 C01p21310 C01p21570 C01p23530 C01p26670 C01p32590 C01p32600 C01p32620 C01p35440 C01p35480 C01p43020 C01p51870 C01p51970 C01p51990
C01p52010 C01p52020 C01p52300 C02p02740 C02p19290 C02p29250 C02p49340 C02p52230 C02p54760 C03p12720 C03p14480 C03p16040 C03p23530 C03p23880 C03p26240 C03p27900 C03p31170 C03p46120 C03p46170 C03p46180 C03p55880 C03p66980 C03p71950 C03p71960 C03p71970
C03p71980 C03p76740 C03p78380 C03p91310 C04p00960 C04p08170 C04p08440 C04p10720 C04p10940 C04p14080 C04p23490 C04p37140 C04p37270 C04p37330 C04p37340 C04p40670 C04p43680 C04p56260 C04p57120 C04p58820 C04p65590 C04p65790 C04p65840 C04p72540 C05p01280
C05p02380 C05p08070 C05p09050 C05p13310 C05p13330 C05p13730 C05p16220 C05p26530 C05p26660 C05p29340 C05p29360 C05p30900 C05p35660 C05p39680 C05p42350 C05p43010 C05p50140 C05p54840 C06p02810 C06p06620 C06p09150 C06p09190 C06p13120 C06p14890 C06p16470
C06p21450 C06p26550 C06p27370 C06p28120 C06p28680 C06p35250 C06p36050 C06p46050 C07p05270 C07p11720 C07p15160 C07p34450 C07p37390 C07p37410 C07p37430 C07p37450 C07p37780 C07p38680 C07p38690 C07p45420 C07p45430 C07p47020 C07p47030 C07p47060 C07p49430
C07p49470 C07p54580 C07p55450 C07p62850 C08p00100 C08p17060 C08p18210 C08p28850 C08p30360 C08p34280 C08p37470 C09p03870 C09p04050 C09p15240 C09p26580 C09p28700 C09p50100 C09p56890 C09p63520 C09p70240 C09p73000

VHP PPase family (12):
C08p44820, C06p52820, C06p54050, A02p22420, A06p11700, C08p17270, A08p31520, A09p61260, C05p13850, C02p36080, A07p45210, A07p44090

MapMan bin: Solute transport > primary active transport
Identifier: 24.1
Parent bin: Solute transport
Child terms with annotated genes: Solute transport > primary active transport > V-type ATPase complex (135); Solute transport > primary active transport > P-type ATPase superfamily (178); Solute transport > primary active transport > ABC superfamily (271); Solute transport > primary active transport > VHP PPase family (12)
